L-serine biosynthesis in Pseudomonas putida KT2440

Class: Amino-acid biosynthesis. Proteins placed by automatic annotation (unreviewed entries).

Sub-pathway: L-serine from 3-phospho-D-glycerate
Step 1 of 3: phosphoglycerate dehydrogenase (EC 1.1.1.95); 2-oxoglutarate reductase (EC 1.1.1.399). Genes: serA (PP_5155, Q88CM5)
  (2R)-3-phosphoglycerate + NAD(+) = 3-phosphooxypyruvate + NADH + H(+) [RHEA:12641]
  (R)-2-hydroxyglutarate + NAD(+) = 2-oxoglutarate + NADH + H(+) [RHEA:49612]
Step 3 of 3: phosphoserine phosphatase (EC 3.1.3.3). Genes: serB (PP_4909, Q88DB8)
  O-phospho-D-serine + H2O = D-serine + phosphate [RHEA:24873]
  O-phospho-L-serine + H2O = L-serine + phosphate [RHEA:21208]
